Clusters of the STRING functional association network
Organism: Pseudomonas jinjuensis
Each line gives the genes, then the name.

folE (GTP cyclohydrolase I); SDN27908.1 (GTP pyrophosphokinase); SDN27947.1 (ATP diphosphatase); ribB (3,4-dihydroxy 2-butanone 4-phosphate synthase / GTP cyclohydrolase II); ribA (GTP cyclohydrolase II); SDO08053.1 (Dihydropteroate synthase); SDO08698.1 (2-amino-4-hydroxy-6- hydroxymethyldihydropteridinediphosphokinase); SDO00521.1 (Diaminohydroxyphosphoribosylaminopyrimidine deaminase); SDO00546.1 (Riboflavin synthase alpha chain); ribB-2 (3,4-dihydroxy 2-butanone 4-phosphate synthase / GTP cyclohydrolase II); ribH (6,7-dimethyl-8-ribityllumazine synthase); SDO14955.1 (Dihydromonapterin reductase / dihydrofolate reductase); folE-2 (GTP cyclohydrolase I); SDO15008.1 (D-erythro-7,8-dihydroneopterin triphosphate epimerase); SDO36378.1 (Dihydroneopterin aldolase); SDO36405.1 (2-amino-4-hydroxy-6- hydroxymethyldihydropteridinediphosphokinase); SDP13890.1 ((p)ppGpp synthetase, RelA/SpoT family) -> Riboflavin metabolic process, and Tetrahydrofolate biosynthetic process
ribB (3,4-dihydroxy 2-butanone 4-phosphate synthase / GTP cyclohydrolase II); ribA (GTP cyclohydrolase II); SDO00521.1 (Diaminohydroxyphosphoribosylaminopyrimidine deaminase); SDO00546.1 (Riboflavin synthase alpha chain); ribB-2 (3,4-dihydroxy 2-butanone 4-phosphate synthase / GTP cyclohydrolase II); ribH (6,7-dimethyl-8-ribityllumazine synthase) -> Riboflavin biosynthesis
folE (GTP cyclohydrolase I); SDO08053.1 (Dihydropteroate synthase); SDO08698.1 (2-amino-4-hydroxy-6- hydroxymethyldihydropteridinediphosphokinase); SDO36378.1 (Dihydroneopterin aldolase); SDO36405.1 (2-amino-4-hydroxy-6- hydroxymethyldihydropteridinediphosphokinase) -> Folic acid biosynthetic process
SDN50311.1 (Hypothetical protein); SDN50345.1 (Ribonucleoside-diphosphate reductase class II); thyA (Thymidylate synthase); SDN83830.1 (Ribonucleoside-diphosphate reductase beta chain); SDN83851.1 (Ribonucleoside-diphosphate reductase alpha chain); SDO31958.1 (Putative transcriptional regulator); SDO50180.1 (Glutaredoxin 3); SDO50213.1 (Rhodanese-related sulfurtransferase); SDO52351.1 (Dihydrofolate reductase); adk (Adenylate kinase); dcd (dCTP deaminase); gmk (Guanylate kinase); dut (Deoxyuridine 5'-triphosphate nucleotidohydrolase); SDP14306.1 (Phosphopantothenate-cysteine ligase) -> Mixed, incl. Deoxyribonucleotide biosynthetic process, and Ribonucleoside-diphosphate reductase complex
SDN50311.1 (Hypothetical protein); SDN50345.1 (Ribonucleoside-diphosphate reductase class II); SDN83830.1 (Ribonucleoside-diphosphate reductase beta chain); SDN83851.1 (Ribonucleoside-diphosphate reductase alpha chain); SDO31958.1 (Putative transcriptional regulator); adk (Adenylate kinase); gmk (Guanylate kinase) -> Ribonucleoside-diphosphate reductase complex, and Nucleoside monophosphate phosphorylation
SDN78929.1 (2-dehydropantoate 2-reductase); panD (L-aspartate 1-decarboxylase); panC (Pantoate--beta-alanine ligase); panB (3-methyl-2-oxobutanoate hydroxymethyltransferase); SDO98795.1 (2-dehydropantoate 2-reductase) -> Pantothenate biosynthesis
SDP15322.1 (Putative hydrolase of the HAD superfamily); SDP15350.1 (Hypothetical protein); dapF (Diaminopimelate epimerase); SDP15400.1 (Predicted small lipoprotein YifL); SDP15459.1 (Regulator of nucleoside diphosphate kinase) -> Mixed, incl. Phenazine biosynthesis-like protein, and Haloacid dehalogenase-like hydrolase
SDN13636.1 (Methyltransferase domain-containing protein); minE (Cell division topological specificity factor); SDN08447.1 (Septum site-determining protein MinD); minC (Septum site-determining protein MinC); SDN32535.1 (D-alanyl-D-alanine carboxypeptidase / D-alanyl-D-alanine-endopeptidase); ftsE (Cell division transport system ATP-binding protein); SDN43771.1 (Cell division transport system permease protein); SDN43839.1 (Hypothetical protein); mtgA (Monofunctional biosynthetic peptidoglycan transglycosylase); SDN68286.1 (D-alanyl-D-alanine endopeptidase (penicillin-binding protein 7)); SDN94649.1 (Membrane carboxypeptidase (penicillin-binding protein)); mrdA (Penicillin-binding protein 2); SDO09205.1 (Penicillin-binding protein 1B); mrdB (Cell elongation-specific peptidoglycan biosynthesis regulator RodA); rlpA (Rare lipoprotein A); SDO01247.1 (Penicillin-binding protein 6. Serine peptidase. MEROPS family S11); anmK (anhydro-N-acetylmuramic acid kinase); SDO37793.1 (Murein DD-endopeptidase MepM and murein hydrolase activator NlpD, cont); SDO33185.1 (Cell division protein FtsN); SDO50271.1 (Septal ring factor EnvC, activator of murein hydrolases AmiA and AmiB); SDO50305.1 (Carboxyl-terminal processing protease); SDO50340.1 (Hypothetical protein); SDO61887.1 (Spore maturation protein SpmA); SDO62120.1 (N-acetylmuramoyl-L-alanine amidase); SDO62165.1 (Small neutral amino acid transporter SnatA, MarC family); SDO79893.1 (AmpE protein); SDO79924.1 (AmpD protein); SDO87424.1 (N-acetylmuramoyl-L-alanine amidase); mpl (UDP-N-acetylmuramate: L-alanyl-gamma-D-glutamyl-meso-diaminopimelate l); ftsZ (Cell division protein FtsZ); ftsA (Cell division protein FtsA); ftsQ (Cell division protein FtsQ); ddl (D-alanine-D-alanine ligase); murC (UDP-N-acetylmuramate--L-alanine ligase); murG (UDP-N-acetylglucosamine-N- acetylmuramylpentapeptide N-acetylglucosami); ftsW (Cell division-specific peptidoglycan biosynthesis regulator FtsW); murD (UDP-N-acetylmuramoylalanine--D-glutamate ligase); mraY (Phospho-N-acetylmuramoyl-pentapeptide- transferase); murF (UDP-N-acetylmuramoyl-tripeptide--D-alanyl-D- alanine ligase); murE (UDP-N-acetylmuramoylalanyl-D-glutamate--2, 6-diaminopimelate ligase); ftsI (Cell division protein FtsI (penicillin-binding protein 3)); ftsL (Cell division protein FtsL); rsmH (16S rRNA (cytosine1402-N4)-methyltransferase); mraZ (MraZ protein); SDO99548.1 (Hypothetical protein); SDP06968.1 (Penicillin-binding protein 1A); SDP13340.1 (Protein of unknown function); SDP17823.1 (Rod shape-determining protein MreB); SDP17856.1 (Rod shape-determining protein MreC); SDP17878.1 (Rod shape-determining protein MreD); SDP17902.1 (Septum formation protein); murA (UDP-N-acetylglucosamine 1-carboxyvinyltransferase); SDP20727.1 (Peptidase family M23); murB (UDP-N-acetylmuramate dehydrogenase) -> Regulation of cell shape, and Cell division
minE (Cell division topological specificity factor); SDN08447.1 (Septum site-determining protein MinD); minC (Septum site-determining protein MinC); ftsE (Cell division transport system ATP-binding protein); SDN43771.1 (Cell division transport system permease protein); SDN43839.1 (Hypothetical protein); mtgA (Monofunctional biosynthetic peptidoglycan transglycosylase); SDN94649.1 (Membrane carboxypeptidase (penicillin-binding protein)); mrdA (Penicillin-binding protein 2); SDO09205.1 (Penicillin-binding protein 1B); mrdB (Cell elongation-specific peptidoglycan biosynthesis regulator RodA); rlpA (Rare lipoprotein A); anmK (anhydro-N-acetylmuramic acid kinase); SDO37793.1 (Murein DD-endopeptidase MepM and murein hydrolase activator NlpD, cont); SDO33185.1 (Cell division protein FtsN); SDO50271.1 (Septal ring factor EnvC, activator of murein hydrolases AmiA and AmiB); SDO50305.1 (Carboxyl-terminal processing protease); SDO50340.1 (Hypothetical protein); SDO87424.1 (N-acetylmuramoyl-L-alanine amidase); mpl (UDP-N-acetylmuramate: L-alanyl-gamma-D-glutamyl-meso-diaminopimelate l); ftsZ (Cell division protein FtsZ); ftsA (Cell division protein FtsA); ftsQ (Cell division protein FtsQ); ddl (D-alanine-D-alanine ligase); murC (UDP-N-acetylmuramate--L-alanine ligase); murG (UDP-N-acetylglucosamine-N- acetylmuramylpentapeptide N-acetylglucosami); ftsW (Cell division-specific peptidoglycan biosynthesis regulator FtsW); murD (UDP-N-acetylmuramoylalanine--D-glutamate ligase); mraY (Phospho-N-acetylmuramoyl-pentapeptide- transferase); murF (UDP-N-acetylmuramoyl-tripeptide--D-alanyl-D- alanine ligase); murE (UDP-N-acetylmuramoylalanyl-D-glutamate--2, 6-diaminopimelate ligase); ftsI (Cell division protein FtsI (penicillin-binding protein 3)); ftsL (Cell division protein FtsL); rsmH (16S rRNA (cytosine1402-N4)-methyltransferase); mraZ (MraZ protein); SDO99548.1 (Hypothetical protein); SDP06968.1 (Penicillin-binding protein 1A); SDP13340.1 (Protein of unknown function); SDP17823.1 (Rod shape-determining protein MreB); SDP17856.1 (Rod shape-determining protein MreC); SDP17878.1 (Rod shape-determining protein MreD); SDP17902.1 (Septum formation protein); murA (UDP-N-acetylglucosamine 1-carboxyvinyltransferase); SDP20727.1 (Peptidase family M23); murB (UDP-N-acetylmuramate dehydrogenase) -> Regulation of cell shape, and Cell division
minE (Cell division topological specificity factor); SDN08447.1 (Septum site-determining protein MinD); minC (Septum site-determining protein MinC); mtgA (Monofunctional biosynthetic peptidoglycan transglycosylase); SDN94649.1 (Membrane carboxypeptidase (penicillin-binding protein)); mrdA (Penicillin-binding protein 2); SDO09205.1 (Penicillin-binding protein 1B); mrdB (Cell elongation-specific peptidoglycan biosynthesis regulator RodA); rlpA (Rare lipoprotein A); SDO33185.1 (Cell division protein FtsN); SDO87424.1 (N-acetylmuramoyl-L-alanine amidase); mpl (UDP-N-acetylmuramate: L-alanyl-gamma-D-glutamyl-meso-diaminopimelate l); ftsZ (Cell division protein FtsZ); ftsA (Cell division protein FtsA); ftsQ (Cell division protein FtsQ); ddl (D-alanine-D-alanine ligase); murC (UDP-N-acetylmuramate--L-alanine ligase); murG (UDP-N-acetylglucosamine-N- acetylmuramylpentapeptide N-acetylglucosami); ftsW (Cell division-specific peptidoglycan biosynthesis regulator FtsW); murD (UDP-N-acetylmuramoylalanine--D-glutamate ligase); mraY (Phospho-N-acetylmuramoyl-pentapeptide- transferase); murF (UDP-N-acetylmuramoyl-tripeptide--D-alanyl-D- alanine ligase); murE (UDP-N-acetylmuramoylalanyl-D-glutamate--2, 6-diaminopimelate ligase); ftsI (Cell division protein FtsI (penicillin-binding protein 3)); ftsL (Cell division protein FtsL); rsmH (16S rRNA (cytosine1402-N4)-methyltransferase); mraZ (MraZ protein); SDO99548.1 (Hypothetical protein); SDP06968.1 (Penicillin-binding protein 1A); SDP17823.1 (Rod shape-determining protein MreB); SDP17856.1 (Rod shape-determining protein MreC); SDP17878.1 (Rod shape-determining protein MreD); SDP17902.1 (Septum formation protein); murA (UDP-N-acetylglucosamine 1-carboxyvinyltransferase); murB (UDP-N-acetylmuramate dehydrogenase) -> Cell shape, and Cytokinesis
mtgA (Monofunctional biosynthetic peptidoglycan transglycosylase); SDN94649.1 (Membrane carboxypeptidase (penicillin-binding protein)); mrdA (Penicillin-binding protein 2); SDO09205.1 (Penicillin-binding protein 1B); mrdB (Cell elongation-specific peptidoglycan biosynthesis regulator RodA); rlpA (Rare lipoprotein A); SDO33185.1 (Cell division protein FtsN); SDO87424.1 (N-acetylmuramoyl-L-alanine amidase); mpl (UDP-N-acetylmuramate: L-alanyl-gamma-D-glutamyl-meso-diaminopimelate l); ftsZ (Cell division protein FtsZ); ftsA (Cell division protein FtsA); ftsQ (Cell division protein FtsQ); ddl (D-alanine-D-alanine ligase); murC (UDP-N-acetylmuramate--L-alanine ligase); murG (UDP-N-acetylglucosamine-N- acetylmuramylpentapeptide N-acetylglucosami); ftsW (Cell division-specific peptidoglycan biosynthesis regulator FtsW); murD (UDP-N-acetylmuramoylalanine--D-glutamate ligase); mraY (Phospho-N-acetylmuramoyl-pentapeptide- transferase); murF (UDP-N-acetylmuramoyl-tripeptide--D-alanyl-D- alanine ligase); murE (UDP-N-acetylmuramoylalanyl-D-glutamate--2, 6-diaminopimelate ligase); ftsI (Cell division protein FtsI (penicillin-binding protein 3)); ftsL (Cell division protein FtsL); rsmH (16S rRNA (cytosine1402-N4)-methyltransferase); mraZ (MraZ protein); SDO99548.1 (Hypothetical protein); SDP06968.1 (Penicillin-binding protein 1A); murA (UDP-N-acetylglucosamine 1-carboxyvinyltransferase); murB (UDP-N-acetylmuramate dehydrogenase) -> Peptidoglycan synthesis, and Reproduction
mpl (UDP-N-acetylmuramate: L-alanyl-gamma-D-glutamyl-meso-diaminopimelate l); ftsZ (Cell division protein FtsZ); ftsA (Cell division protein FtsA); ftsQ (Cell division protein FtsQ); ddl (D-alanine-D-alanine ligase); murC (UDP-N-acetylmuramate--L-alanine ligase); murG (UDP-N-acetylglucosamine-N- acetylmuramylpentapeptide N-acetylglucosami); ftsW (Cell division-specific peptidoglycan biosynthesis regulator FtsW); murD (UDP-N-acetylmuramoylalanine--D-glutamate ligase); mraY (Phospho-N-acetylmuramoyl-pentapeptide- transferase); murF (UDP-N-acetylmuramoyl-tripeptide--D-alanyl-D- alanine ligase); murE (UDP-N-acetylmuramoylalanyl-D-glutamate--2, 6-diaminopimelate ligase); ftsI (Cell division protein FtsI (penicillin-binding protein 3)); ftsL (Cell division protein FtsL); rsmH (16S rRNA (cytosine1402-N4)-methyltransferase); mraZ (MraZ protein); murA (UDP-N-acetylglucosamine 1-carboxyvinyltransferase); murB (UDP-N-acetylmuramate dehydrogenase) -> Peptidoglycan synthesis, and Reproduction
ftsQ (Cell division protein FtsQ); ddl (D-alanine-D-alanine ligase); murC (UDP-N-acetylmuramate--L-alanine ligase); murG (UDP-N-acetylglucosamine-N- acetylmuramylpentapeptide N-acetylglucosami); ftsW (Cell division-specific peptidoglycan biosynthesis regulator FtsW); murD (UDP-N-acetylmuramoylalanine--D-glutamate ligase); mraY (Phospho-N-acetylmuramoyl-pentapeptide- transferase); murF (UDP-N-acetylmuramoyl-tripeptide--D-alanyl-D- alanine ligase); murE (UDP-N-acetylmuramoylalanyl-D-glutamate--2, 6-diaminopimelate ligase); ftsI (Cell division protein FtsI (penicillin-binding protein 3)); ftsL (Cell division protein FtsL) -> Peptidoglycan synthesis
ddl (D-alanine-D-alanine ligase); murC (UDP-N-acetylmuramate--L-alanine ligase); murG (UDP-N-acetylglucosamine-N- acetylmuramylpentapeptide N-acetylglucosami); murD (UDP-N-acetylmuramoylalanine--D-glutamate ligase); murF (UDP-N-acetylmuramoyl-tripeptide--D-alanyl-D- alanine ligase); murE (UDP-N-acetylmuramoylalanyl-D-glutamate--2, 6-diaminopimelate ligase) -> Mur ligase, C-terminal, and D-ala D-ala ligase C-terminus
SDN69563.1 (Acyl dehydratase); SDN69591.1 (Acyl-CoA dehydrogenase); SDN69624.1 (Protein of unknown function); SDN69650.1 (3-oxoacyl-[acyl-carrier protein] reductase); SDN69675.1 (3-oxoacyl-[acyl-carrier protein] reductase); SDN69702.1 (Acetyl-CoA acetyltransferase) -> Mixed, incl. Acetate catabolic process, and 3-Oxoacyl-[acyl-carrier-protein (ACP)] synthase III
mtgA (Monofunctional biosynthetic peptidoglycan transglycosylase); SDN94649.1 (Membrane carboxypeptidase (penicillin-binding protein)); mrdA (Penicillin-binding protein 2); SDO09205.1 (Penicillin-binding protein 1B); mrdB (Cell elongation-specific peptidoglycan biosynthesis regulator RodA); rlpA (Rare lipoprotein A); SDO33185.1 (Cell division protein FtsN); SDO87424.1 (N-acetylmuramoyl-L-alanine amidase); SDO99548.1 (Hypothetical protein); SDP06968.1 (Penicillin-binding protein 1A) -> Peptidoglycan glycosyltransferase activity, and SPOR domain
mtgA (Monofunctional biosynthetic peptidoglycan transglycosylase); mrdA (Penicillin-binding protein 2); mrdB (Cell elongation-specific peptidoglycan biosynthesis regulator RodA); rlpA (Rare lipoprotein A); SDO87424.1 (N-acetylmuramoyl-L-alanine amidase) -> Peptidoglycan glycosyltransferase activity, and AMIN domain
minE (Cell division topological specificity factor); SDN08447.1 (Septum site-determining protein MinD); minC (Septum site-determining protein MinC); SDP17823.1 (Rod shape-determining protein MreB); SDP17856.1 (Rod shape-determining protein MreC); SDP17878.1 (Rod shape-determining protein MreD); SDP17902.1 (Septum formation protein) -> Mixed, incl. Regulation of cell cycle, and Maf-like protein
ftsE (Cell division transport system ATP-binding protein); SDN43771.1 (Cell division transport system permease protein); SDN43839.1 (Hypothetical protein); anmK (anhydro-N-acetylmuramic acid kinase); SDO37793.1 (Murein DD-endopeptidase MepM and murein hydrolase activator NlpD, cont); SDO50271.1 (Septal ring factor EnvC, activator of murein hydrolases AmiA and AmiB); SDO50305.1 (Carboxyl-terminal processing protease); SDO50340.1 (Hypothetical protein); SDP13340.1 (Protein of unknown function); SDP20727.1 (Peptidase family M23) -> Mixed, incl. Peptidase M23, and PDZ domain 6
SDO50271.1 (Septal ring factor EnvC, activator of murein hydrolases AmiA and AmiB); SDO50305.1 (Carboxyl-terminal processing protease); SDO50340.1 (Hypothetical protein); SDP13340.1 (Protein of unknown function); SDP20727.1 (Peptidase family M23) -> Peptidase M23, and PDZ domain 6
SDN13636.1 (Methyltransferase domain-containing protein); SDN32535.1 (D-alanyl-D-alanine carboxypeptidase / D-alanyl-D-alanine-endopeptidase); SDN68286.1 (D-alanyl-D-alanine endopeptidase (penicillin-binding protein 7)); SDO01247.1 (Penicillin-binding protein 6. Serine peptidase. MEROPS family S11); SDO61887.1 (Spore maturation protein SpmA); SDO79893.1 (AmpE protein); SDO79924.1 (AmpD protein) -> Mixed, incl. Beta-lactamase enzyme family, and Ami_2
SDO00945.1 (Zinc-binding alcohol dehydrogenase family protein); SDO00970.1 (Undecaprenyl-diphosphatase); SDO01000.1 (DNA-3-methyladenine glycosylase); proA (Glutamate-5-semialdehyde dehydrogenase); nadD (Nicotinate-nucleotide adenylyltransferase); rsfS (Ribosome-associated protein); rlmH (23S rRNA (pseudouridine1915-N3)-methyltransferase); SDO01191.1 (Membrane-bound lytic murein transglycosylase B); SDO01276.1 (Hypothetical protein); lipB (Lipoyl(octanoyl) transferase); lipA (Lipoic acid synthetase); proB (Glutamate 5-kinase) -> Mixed, incl. Carbapenem biosynthesis, and Lipoic acid metabolism
proA (Glutamate-5-semialdehyde dehydrogenase); nadD (Nicotinate-nucleotide adenylyltransferase); rsfS (Ribosome-associated protein); rlmH (23S rRNA (pseudouridine1915-N3)-methyltransferase); SDO01191.1 (Membrane-bound lytic murein transglycosylase B); proB (Glutamate 5-kinase) -> Mixed, incl. Carbapenem biosynthesis, and Cytidylyltransferase-like
SDO60267.1 (2-(1,2-epoxy-1,2-dihydrophenyl)acetyl-CoA isomerase); SDO60303.1 (Acyl-CoA dehydrogenase); SDO60334.1 (Acyl-CoA synthetase (NDP forming)); SDO60368.1 (5-guanidino-2-oxopentanoate decarboxylase); SDO60429.1 (Arginine:pyruvate transaminase) -> Arginine catabolic process to succinate, and ATP-grasp domain
ttcA (tRNA 2-thiocytidine biosynthesis protein TtcA); SDO77511.1 (DNA-3-methyladenine glycosylase I); SDO77567.1 (Cell wall-associated hydrolase, NlpC family); SDO77594.1 (Cell wall-associated hydrolase, NlpC family); SDO77623.1 (Predicted O-methyltransferase YrrM) -> NlpC/P60 family, and PP-loop family
SDN07322.1 (Lipopolysaccharide transport system permease protein); SDN07658.1 (Hypothetical protein); SDN07687.1 (UDP-glucose 4-epimerase); SDN07715.1 (Glycosyltransferase involved in cell wall bisynthesis); SDN07740.1 (Lipopolysaccharide transport system ATP-binding protein); SDN07774.1 (Sulfotransferase family protein); SDN07803.1 (Glycosyl transferase family 2); SDN07837.1 (Glycosyl transferases group 1); SDN07864.1 (Glycosyltransferase involved in cell wall bisynthesis); SDN07892.1 (Glycosyltransferase involved in cell wall bisynthesis); SDN07914.1 (Hypothetical protein); SDN08053.1 (Nucleoside-diphosphate-sugar epimerase); SDN08083.1 (Fuc2NAc and GlcNAc transferase); SDN08115.1 (NDP-sugar epimerase, includes UDP-GlcNAc-inverting 4,6-dehydratase Fla); SDN37680.1 (Polysaccharide export outer membrane protein); SDN37707.1 (Putative colanic acid biosysnthesis UDP-glucose lipid carrier transfer); SDN37735.1 (Mannose-1-phosphate guanylyltransferase); SDN37926.1 (Tyrosine-protein kinase Etk/Wzc); glmS (Glucosamine--fructose-6-phosphate aminotransferase (isomerizing)); SDO03303.1 (Selenocysteine-specific elongation factor); glmM (Phosphoglucosamine mutase); SDO19209.1 (Mannose-1-phosphate guanylyltransferase / mannose-6-phosphate isomeras); SDO36777.1 (MurNAc alpha-1-phosphate uridylyltransferase); SDO51377.1 (Mannose-1-phosphate guanylyltransferase); SDO51403.1 (Lipopolysaccharide transport system permease protein); SDO51435.1 (Lipopolysaccharide transport system ATP-binding protein); SDO51472.1 (O-antigen chain-terminating methyltransferase); SDO51508.1 (Glycosyltransferase involved in cell wall bisynthesis); SDO51538.1 (Glycosyltransferase involved in cell wall bisynthesis); SDO51567.1 (Methyltransferase domain-containing protein); SDO51599.1 (Hypothetical protein); SDO51629.1 (Hypothetical protein); SDO51652.1 (UDPglucose 6-dehydrogenase); gmd (GDPmannose 4,6-dehydratase); SDO51712.1 (Nucleoside-diphosphate-sugar epimerase); SDO51743.1 (Alpha-1,3-rhamnosyl/mannosyltransferase); SDO51771.1 (Rhamnosyl/mannosyltransferase); SDO51796.1 (dTDP-glucose 4,6-dehydratase); SDO51825.1 (dTDP-4-dehydrorhamnose reductase); SDO51854.1 (Glucose-1-phosphate thymidylyltransferase); SDO51882.1 (dTDP-4-dehydrorhamnose 3,5-epimerase); glmU (Glucosamine-1-phosphate N-acetyltransferase); SDO70219.1 (UDP-glucose pyrophosphorylase); SDO75140.1 (ATP-binding protein involved in chromosome partitioning); SDO88645.1 (dTDP-4-dehydrorhamnose reductase); SDO88670.1 (UDP-glucose 4-epimerase); SDP10731.1 (Nucleoside-diphosphate-sugar epimerase); SDP14238.1 (Phosphomannomutase / phosphoglucomutase) -> Mixed, incl. O-Antigen nucleotide sugar biosynthesis, and Glycosyl transferases group 1
SDN07322.1 (Lipopolysaccharide transport system permease protein); SDN07740.1 (Lipopolysaccharide transport system ATP-binding protein); SDN07837.1 (Glycosyl transferases group 1); SDN07864.1 (Glycosyltransferase involved in cell wall bisynthesis); SDN07892.1 (Glycosyltransferase involved in cell wall bisynthesis); SDN07914.1 (Hypothetical protein); SDN08053.1 (Nucleoside-diphosphate-sugar epimerase); SDN08083.1 (Fuc2NAc and GlcNAc transferase); SDN08115.1 (NDP-sugar epimerase, includes UDP-GlcNAc-inverting 4,6-dehydratase Fla); SDN37680.1 (Polysaccharide export outer membrane protein); SDN37707.1 (Putative colanic acid biosysnthesis UDP-glucose lipid carrier transfer); SDN37735.1 (Mannose-1-phosphate guanylyltransferase); SDN37926.1 (Tyrosine-protein kinase Etk/Wzc); glmS (Glucosamine--fructose-6-phosphate aminotransferase (isomerizing)); SDO03303.1 (Selenocysteine-specific elongation factor); glmM (Phosphoglucosamine mutase); SDO19209.1 (Mannose-1-phosphate guanylyltransferase / mannose-6-phosphate isomeras); SDO36777.1 (MurNAc alpha-1-phosphate uridylyltransferase); SDO51377.1 (Mannose-1-phosphate guanylyltransferase); SDO51403.1 (Lipopolysaccharide transport system permease protein); SDO51435.1 (Lipopolysaccharide transport system ATP-binding protein); SDO51472.1 (O-antigen chain-terminating methyltransferase); SDO51508.1 (Glycosyltransferase involved in cell wall bisynthesis); SDO51538.1 (Glycosyltransferase involved in cell wall bisynthesis); SDO51567.1 (Methyltransferase domain-containing protein); SDO51599.1 (Hypothetical protein); SDO51629.1 (Hypothetical protein); SDO51652.1 (UDPglucose 6-dehydrogenase); gmd (GDPmannose 4,6-dehydratase); SDO51712.1 (Nucleoside-diphosphate-sugar epimerase); SDO51743.1 (Alpha-1,3-rhamnosyl/mannosyltransferase); SDO51771.1 (Rhamnosyl/mannosyltransferase); SDO51796.1 (dTDP-glucose 4,6-dehydratase); SDO51825.1 (dTDP-4-dehydrorhamnose reductase); SDO51854.1 (Glucose-1-phosphate thymidylyltransferase); SDO51882.1 (dTDP-4-dehydrorhamnose 3,5-epimerase); glmU (Glucosamine-1-phosphate N-acetyltransferase); SDO70219.1 (UDP-glucose pyrophosphorylase); SDO75140.1 (ATP-binding protein involved in chromosome partitioning); SDO88645.1 (dTDP-4-dehydrorhamnose reductase); SDO88670.1 (UDP-glucose 4-epimerase); SDP10731.1 (Nucleoside-diphosphate-sugar epimerase); SDP14238.1 (Phosphomannomutase / phosphoglucomutase) -> Mixed, incl. O-Antigen nucleotide sugar biosynthesis, and O antigen metabolic process
SDN07837.1 (Glycosyl transferases group 1); SDN07864.1 (Glycosyltransferase involved in cell wall bisynthesis); SDN07892.1 (Glycosyltransferase involved in cell wall bisynthesis); SDN07914.1 (Hypothetical protein); SDN08053.1 (Nucleoside-diphosphate-sugar epimerase); SDN08083.1 (Fuc2NAc and GlcNAc transferase); SDN08115.1 (NDP-sugar epimerase, includes UDP-GlcNAc-inverting 4,6-dehydratase Fla); SDN37680.1 (Polysaccharide export outer membrane protein); SDN37707.1 (Putative colanic acid biosysnthesis UDP-glucose lipid carrier transfer); SDN37735.1 (Mannose-1-phosphate guanylyltransferase); SDN37926.1 (Tyrosine-protein kinase Etk/Wzc); glmS (Glucosamine--fructose-6-phosphate aminotransferase (isomerizing)); SDO03303.1 (Selenocysteine-specific elongation factor); glmM (Phosphoglucosamine mutase); SDO19209.1 (Mannose-1-phosphate guanylyltransferase / mannose-6-phosphate isomeras); SDO36777.1 (MurNAc alpha-1-phosphate uridylyltransferase); SDO51796.1 (dTDP-glucose 4,6-dehydratase); SDO51825.1 (dTDP-4-dehydrorhamnose reductase); SDO51854.1 (Glucose-1-phosphate thymidylyltransferase); SDO51882.1 (dTDP-4-dehydrorhamnose 3,5-epimerase); glmU (Glucosamine-1-phosphate N-acetyltransferase); SDO70219.1 (UDP-glucose pyrophosphorylase); SDO75140.1 (ATP-binding protein involved in chromosome partitioning); SDO88645.1 (dTDP-4-dehydrorhamnose reductase); SDO88670.1 (UDP-glucose 4-epimerase); SDP10731.1 (Nucleoside-diphosphate-sugar epimerase); SDP14238.1 (Phosphomannomutase / phosphoglucomutase) -> Mixed, incl. O-Antigen nucleotide sugar biosynthesis, and Alpha-D-phosphohexomutase, C-terminal
